Organism: Phocicoccus pinnipedialis. Proteins placed by automatic annotation (unreviewed entries).

Sub-pathway: CoA from (R)-pantothenate
Step 3 of 5: phosphopantothenoylcysteine decarboxylase (EC 4.1.1.36); phosphopantothenate--cysteine ligase (CTP) (EC 6.3.2.5). Genes: coaBC (JEOPIN946_01376, A0A6V7RI07)
  N-[(R)-4-phosphopantothenoyl]-L-cysteine + H(+) = (R)-4'-phosphopantetheine + CO2 [RHEA:16793]
  (R)-4'-phosphopantothenate + L-cysteine + CTP = N-[(R)-4-phosphopantothenoyl]-L-cysteine + CMP + diphosphate + H(+) [RHEA:19397]
Step 4 of 5: pantetheine-phosphate adenylyltransferase (EC 2.7.7.3). Genes: coaD (JEOPIN946_01410, A0A6V7RGL3)
  (R)-4'-phosphopantetheine + ATP + H(+) = 3'-dephospho-CoA + diphosphate [RHEA:19801]
Step 5 of 5: dephospho-CoA kinase (EC 2.7.1.24). Genes: coaE (JEOPIN946_00951, A0A6V7RCZ0)
  3'-dephospho-CoA + ATP = ADP + CoA + H(+) [RHEA:18245]

Pathway: coenzyme A biosynthesis (cofactor biosynthesis) in Phocicoccus pinnipedialis.
